L-proline biosynthesis in Upupa epops

Class: Amino-acid biosynthesis. Proteins placed by automatic annotation (unreviewed entries).

Sub-pathway: L-glutamate 5-semialdehyde from L-glutamate
Step 2 of 2: glutamate-5-semialdehyde dehydrogenase (EC 1.2.1.41); glutamate 5-kinase (EC 2.7.2.11). Genes: Aldh18a1 (UPUEPO_R00264, A0A7K6AQQ9)
  L-glutamate 5-semialdehyde + phosphate + NADP(+) = L-glutamyl 5-phosphate + NADPH + H(+) [RHEA:19541]
  L-glutamate + ATP = L-glutamyl 5-phosphate + ADP [RHEA:14877]

Sub-pathway: L-glutamate 5-semialdehyde from L-ornithine
Step 1 of 1: ornithine aminotransferase (EC 2.6.1.13). Genes: Oat (UPUEPO_R11420, A0A7K6ANS4)
  a 2-oxocarboxylate + L-ornithine = L-glutamate 5-semialdehyde + an L-alpha-amino acid [RHEA:13877]
  L-ornithine + 2-oxoglutarate = L-glutamate 5-semialdehyde + L-glutamate [RHEA:25160]

Sub-pathway: L-proline from L-glutamate 5-semialdehyde
Step 1 of 1: pyrroline-5-carboxylate reductase (EC 1.5.1.2). Genes: Pycr3 (UPUEPO_R02249, A0A7K6AJJ6)
  L-proline + NAD(+) = (S)-1-pyrroline-5-carboxylate + NADH + 2 H(+) [RHEA:14105]
  L-proline + NADP(+) = (S)-1-pyrroline-5-carboxylate + NADPH + 2 H(+) [RHEA:14109]
Step 1 of 1: pyrroline-5-carboxylate reductase (EC 1.5.1.2). Genes: Pycr2 (UPUEPO_R07289, A0A7K6B921)
  L-proline + NADP(+) = (S)-1-pyrroline-5-carboxylate + NADPH + 2 H(+) [RHEA:14109]
  L-proline + NAD(+) = (S)-1-pyrroline-5-carboxylate + NADH + 2 H(+) [RHEA:14105]
